Organism: Fusarium vanettenii 77-13-4. Proteins placed by automatic annotation (unreviewed entries).

Sub-pathway: dehydro-D-arabinono-1,4-lactone from D-arabinose
Step 2 of 2: D-arabinono-1,4-lactone oxidase (EC 1.1.3.37). Genes: NECHADRAFT_59191 (C7YMD7)
  D-arabinono-1,4-lactone + O2 = dehydro-D-arabinono-1,4-lactone + H2O2 + H(+) [RHEA:23756]

Not placed at a step:
Other members. Genes: NECHADRAFT_89432 (C7ZR67)

Pathway: D-erythroascorbate biosynthesis (cofactor biosynthesis) in Fusarium vanettenii 77-13-4.
